A KEGG organism pathway
Organism: Halalkaliarchaeum sp. AArc-CO (Prokaryotes > Archaea > Methanobacteriota > Halalkaliarchaeum)
The steps and any description are KEGG's general ones. This genome's genes are matched to them by orthology.

## Reaction sequence 1 (genes listed for only part of it)
Step 1: L-Arginine => Agmatine. L-Arginine <=> Agmatine + CO2 (R00566, EC 4.1.1.19). Catalysed by arginine decarboxylase: pdaD (AArcCO_2141).
Step 2: Agmatine => Putrescine. Agmatine + H2O <=> Putrescine + Urea (R01157, EC 3.5.3.11). Catalysed by agmatinase: speB3 (AArcCO_2597).
Step 3: New starting compound: S-Adenosyl-L-methionine => S-Adenosylmethioninamine. Reaction R00178. No gene is listed for this step.
Step 4: S-Adenosylmethioninamine + Putrescine => Spermidine. Reaction R01920. No gene is listed for this step.

## Further reactions
  N4-Acetylaminobutanal => 4-Acetamidobutanoate. N4-Acetylaminobutanal + NAD+ + H2O <=> 4-Acetamidobutanoate + NADH + H+ (R05050, EC 1.2.1.3). Catalysed by aldehyde dehydrogenase (NAD+): putA (AArcCO_2292), putA2 (AArcCO_2409).
  L-Proline => (S)-1-Pyrroline-5-carboxylate. L-Proline + Quinone <=> (S)-1-Pyrroline-5-carboxylate + Hydroquinone (R01253, EC 1.5.5.2). Catalysed by proline dehydrogenase: putA3 (AArcCO_3072).
  L-Arginine => L-Ornithine. L-Arginine + H2O <=> L-Ornithine + Urea (R00551, EC 3.5.3.1). Catalysed by arginase: speB (AArcCO_2174).
  4-Guanidinobutanamide => 4-Guanidinobutanoate. 4-Guanidinobutanamide + H2O <=> 4-Guanidinobutanoate + Ammonia (R03180, EC 3.5.1.4). Catalysed by amidase: gatA (AArcCO_4008).
  4-Aminobutyraldehyde => 4-Aminobutanoate. 4-Aminobutyraldehyde + NADP+ + H2O <=> 4-Aminobutanoate + NADPH + H+ (R01986, EC 1.2.1.3). Catalysed by aldehyde dehydrogenase (NAD+): putA, putA2.
  4-Aminobutyraldehyde => 4-Aminobutanoate. 4-Aminobutyraldehyde + NAD+ + H2O <=> 4-Aminobutanoate + NADH + H+ (R02549, EC 1.2.1.3). Catalysed by aldehyde dehydrogenase (NAD+): putA, putA2.
  Creatinine <=> Creatine. Creatinine + H2O <=> Creatine (R01884, EC 3.5.2.10). Catalysed by creatinine amidohydrolase: arfB (AArcCO_0402), arfB2 (AArcCO_1013).
  N-Methylhydantoin <=> N-Carbamoylsarcosine. ATP + N-Methylhydantoin + 2 H2O <=> ADP + Orthophosphate + N-Carbamoylsarcosine (R03187, EC 3.5.2.14). Catalysed by N-methylhydantoinase B: hyuB (AArcCO_1080).
  L-erythro-4-Hydroxyglutamate => (4R)-4-Hydroxy-2-oxoglutarate. L-erythro-4-Hydroxyglutamate + 2-Oxoglutarate <=> (4R)-4-Hydroxy-2-oxoglutarate + L-Glutamate (R05052, EC 2.6.1.1). Catalysed by aspartate aminotransferase: AArcCO_1605, AArcCO_2005, AArcCO_2279.

## Other genes on the map
  AArcCO_2019: Enzyme related to plant Lysine-oxoglutarate reductase/Saccharopine dehydrogenase [K28013; EC 4.3.1.12]

Name of this pathway: Arginine and proline metabolism - Halalkaliarchaeum sp. AArc-CO
KEGG pathway haaa00330
Class: Metabolism > Amino acid metabolism
